Organism: Fragaria vesca
Source: MapMan bin assignment (PLAZA 5.0)

Genes assigned to this bin (1):
- FvH4_5g02610

MapMan bin: Cell cycle organisation > organelle division > plastid division > peptidoglycan system > UDP-N-acetylmuramic acid pentapeptide formation > enzyme MurE
Identifier: 13.6.1.8.2.3
Parent bin: Cell cycle organisation > organelle division > plastid division > peptidoglycan system > UDP-N-acetylmuramic acid pentapeptide formation
